Protein modification > glycosylation > N-linked glycosylation > DPMS dolichol-phosphate-mannose synthase complex
Fragaria vesca, MapMan bin assignment (PLAZA 5.0)

Identifier: 18.1.1.2
Parent bin: Protein modification > glycosylation > N-linked glycosylation
Child terms with annotated genes: Protein modification > glycosylation > N-linked glycosylation > DPMS dolichol-phosphate-mannose synthase complex > catalytic component DPMS1 (1); Protein modification > glycosylation > N-linked glycosylation > DPMS dolichol-phosphate-mannose synthase complex > membrane-anchor component DPMS3 (1)

Protein modification > glycosylation > N-linked glycosylation > DPMS dolichol-phosphate-mannose synthase complex > catalytic component DPMS1 (1):
FvH4_5g10320

Protein modification > glycosylation > N-linked glycosylation > DPMS dolichol-phosphate-mannose synthase complex > membrane-anchor component DPMS3 (1):
- FvH4_2g18550
